Oxidative Phosphorylation in Lutibacter flavus DSM 27993
Subsystem of EMBL GEMs Lutibacter flavus DSM 27993, a genome-scale metabolic model of Lutibacter flavus DSM 27993. It holds 9 reactions and 12 genes.
The model file names no subsystems; reactions are grouped by the subsystem or pathway that their identifiers have in BiGG, VMH, KEGG or MetaCyc, so a group may be only a fragment of its pathway.

1. Calcium transport via ABC system (CA2abc), EC 3.6.3.8
   ATP [cytosol] + H2O [cytosol] + Calcium [extracellular space] → ADP [cytosol] + Calcium [cytosol] + H+ [cytosol] + Phosphate [cytosol]
   Genes: WP_089377883.1

2. Glucose dehydrogenase (ubiquinone-8 as acceptor) (periplasm) (GLCDpp)
   Ubiquinone-8 [cytosol] + D-Glucose [periplasm] + H2O [periplasm] → Ubiquinol-8 [cytosol] + D-Gluconate [periplasm] + H+ [periplasm]
   Genes: WP_089379573.1

3. NADH dehydrogenase (menaquinone-8 & 0 protons) (NADH10)
   H+ + Menaquinone 8 + NADH → Menaquinol 8 + NAD+  (cytosol)
   Genes: WP_089378283.1

4. NADH dehydrogenase (ubiquinone-8 ) (NADH5)
   H+ + NADH + Ubiquinone-8 → NAD+ + Ubiquinol-8  (cytosol)
   Genes: WP_089378283.1 or WP_089378979.1

5. NADH dehydrogenase (demethylmenaquinone-8 & 0 protons) (NADH9)
   2-Demethylmenaquinone 8 + H+ + NADH → 2-Demethylmenaquinol 8 + NAD+  (cytosol)
   Genes: WP_089378283.1

6. NAD transhydrogenase (NADTRHD), EC 1.6.1.3
   NAD+ + NADPH → NADH + NADP+  (cytosol)
   Genes: (WP_089376656.1 and WP_089376658.1) or (WP_089376656.1 and WP_089376657.1 and WP_089376658.1)

7. NAD(P) transhydrogenase (THD2), EC 1.6.1.1
   NADH [cytosol] + NADP+ [cytosol] + 2 H+ [extracellular space] → 2 H+ [cytosol] + NAD+ [cytosol] + NADPH [cytosol]
   Genes: WP_089376656.1 and WP_089376658.1

8. NAD(P) transhydrogenase (periplasm) (THD2pp), EC 1.6.1.1
   NADH [cytosol] + NADP+ [cytosol] + 2 H+ [periplasm] → 2 H+ [cytosol] + NAD+ [cytosol] + NADPH [cytosol]
   Genes: WP_089376656.1 and WP_089376658.1

9. Thioredoxin reductase (NADPH) (TRDR), EC 1.8.1.9
   H+ + NADPH + Oxidized thioredoxin → NADP+ + Reduced thioredoxin  (cytosol)
   Genes: WP_089376418.1 or WP_089377138.1 or WP_089379317.1 or WP_089379648.1 or (WP_089379149.1 and WP_089379317.1) or (WP_089379317.1 and WP_089379648.1)

Genes: WP_089377883.1, WP_089379573.1, WP_089378283.1, WP_089378979.1, WP_089376656.1, WP_089376658.1, WP_089376657.1, WP_089376418.1, WP_089377138.1, WP_089379317.1, WP_089379648.1, WP_089379149.1